16S rRNA modification in Rubripirellula lacrimiformis K22.7

Genome GCF_007741535.1 (Planctomycetota); 7 of 16 orthologous groups present.

- RsmA, 16S rRNA A1518 and A1519 N6-dimethyltransferase RsmA/KsgA/DIM1 (COG0030; EC 2.1.1.182): K227x_RS21885 (WP_145178269.1, 304 aa)
  adenosine(1518)/adenosine(1519) in 16S rRNA + 4 S-adenosyl-L-methionine = N(6)-dimethyladenosine(1518)/N(6)-dimethyladenosine(1519) in 16S rRNA + 4 S-adenosyl-L-homocysteine + 4 H(+)
- RsmD, 16S rRNA G966 N2-methylase RsmD (COG0742; EC 2.1.1.171): K227x_RS14185 (WP_145170403.1, 242 aa)
  guanosine(966) in 16S rRNA + S-adenosyl-L-methionine = N(2)-methylguanosine(966) in 16S rRNA + S-adenosyl-L-homocysteine + H(+)
- RsmE, 16S rRNA U1498 N3-methylase RsmE (COG1385; EC 2.1.1.193): K227x_RS13725 (WP_145170253.1, 232 aa)
  uridine(1498) in 16S rRNA + S-adenosyl-L-methionine = N(3)-methyluridine(1498) in 16S rRNA + S-adenosyl-L-homocysteine + H(+)
- RsmG, 16S rRNA G527 N7-methylase RsmG (COG0357; EC 2.1.1.170): K227x_RS17785 (WP_246145893.1, 226 aa)
  guanosine(527) in 16S rRNA + S-adenosyl-L-methionine = N(7)-methylguanosine(527) in 16S rRNA + S-adenosyl-L-homocysteine
- RmsH, 16S rRNA C1402 N4-methylase RsmH (COG0275; EC 2.1.1.199): K227x_RS20895 (WP_261343411.1, 322 aa)
  cytidine(1402) in 16S rRNA + S-adenosyl-L-methionine = N(4)-methylcytidine(1402) in 16S rRNA + S-adenosyl-L-homocysteine + H(+)
- RsuA, 16S rRNA U516 or 23S rRNA U2605 pseudouridylate synthase RsuA (COG1187; EC 5.4.99.19): K227x_RS06140 (WP_145168715.1, 432 aa)
  uridine(516) in 16S rRNA = pseudouridine(516) in 16S rRNA
- YbeY, 16S rRNA maturation RNase YbeY (COG0319): K227x_RS21335 (WP_218933422.1, 199 aa)
Not found in this genome: RsmB (COG0144), RsmC (COG2813), RsmI (COG0313), RimM (COG0806), IMP4 (COG2136), Nop10 (COG2260), Tsr3 (COG2042), GAR1 (COG3277), RlmE (COG0293)
